Citrate cycle (TCA cycle) - Alistipes onderdonkii subsp. vulgaris
KEGG pathway aok00020
Organism: Alistipes onderdonkii subsp. vulgaris (Prokaryotes > Bacteria > Bacteroidota > Alistipes)
Projected from a reference pathway through KEGG orthologs, so not all of it need apply to this organism.
Class: Metabolism > Carbohydrate metabolism

The citrate cycle (TCA cycle, Krebs cycle) is an important aerobic pathway for the final steps of the oxidation of carbohydrates and fatty acids. The cycle starts with acetyl-CoA, the activated form of acetate, derived from glycolysis and pyruvate oxidation for carbohydrates and from beta oxidation of fatty acids. The two-carbon acetyl group in acetyl-CoA is transferred to the four-carbon compound of oxaloacetate to form the six-carbon compound of citrate. In a series of reactions two carbons in citrate are oxidized to CO2 and the reaction pathway supplies NADH for use in the oxidative phosphorylation and other metabolic processes. The pathway also supplies important precursor metabolites including 2-oxoglutarate. At the end of the cycle the remaining four-carbon part is transformed back to oxaloacetate. According to the genome sequence data, many organisms seem to lack genes for the full cycle, but contain genes for specific segments.

[Citrate cycle, second carbon oxidation, 2-oxoglutarate => oxaloacetate (module M00011, partly present)]
(1) 2-Oxoglutarate + Enzyme N6-(lipoyl)lysine => [Dihydrolipoyllysine-residue succinyltransferase] S-succinyldihydrolipoyllysine. Reaction R00621 then R03316 or R01700. No gene is listed for this step.
(2) [Dihydrolipoyllysine-residue succinyltransferase] S-succinyldihydrolipoyllysine <=> Succinyl-CoA + Enzyme N6-(dihydrolipoyl)lysine. Reaction R02570. No gene is listed for this step.
(3) Enzyme N6-(dihydrolipoyl)lysine <=> Enzyme N6-(lipoyl)lysine. Enzyme N6-(dihydrolipoyl)lysine + NAD+ <=> Enzyme N6-(lipoyl)lysine + NADH + H+ (R07618, EC 1.8.1.4). Catalysed by dihydrolipoyl dehydrogenase: lpdA2 (A3BBH6_29070).
* Alternative to steps 1-2: 2-Oxoglutarate <=> Succinyl-CoA. 2 Reduced ferredoxin + Succinyl-CoA + CO2 + 2 H+ <=> 2 Oxidized ferredoxin + 2-Oxoglutarate + CoA (R01197, EC 1.2.7.11, 1.2.7.3). Catalysed by 2-oxoglutarate/2-oxoacid ferredoxin oxidoreductase subunit alpha: A3BBH6_23570, A3BBH6_28910; 2-oxoglutarate/2-oxoacid ferredoxin oxidoreductase subunit beta: A3BBH6_23560, A3BBH6_28900; 2-oxoglutarate ferredoxin oxidoreductase subunit delta: A3BBH6_28920; 2-oxoglutarate ferredoxin oxidoreductase subunit gamma: A3BBH6_28890.
(4) Succinyl-CoA <=> Succinate. Reaction R00405 or R00432 or R00727 or R10343. No gene is listed for this step.
(5) Succinate <=> Fumarate. Quinone + Succinate <=> Hydroquinone + Fumarate (R02164, EC 1.3.5.1). Catalysed by succinate dehydrogenase flavoprotein subunit: A3BBH6_04830; succinate dehydrogenase iron-sulfur subunit: A3BBH6_04840; succinate dehydrogenase cytochrome b subunit: A3BBH6_04820.
(6) Fumarate <=> (S)-Malate. (S)-Malate <=> Fumarate + H2O (R01082, EC 4.2.1.2). Catalysed by fumarate hydratase, class I: fumB (A3BBH6_16200).
(7) (S)-Malate <=> Oxaloacetate. (S)-Malate + NAD+ <=> Oxaloacetate + NADH + H+ (R00342, EC 1.1.1.37). Catalysed by malate dehydrogenase: A3BBH6_16240, mdh (A3BBH6_18190).

[Further reactions]
* Pyruvate <=> Acetyl-CoA. 2 Reduced ferredoxin + Acetyl-CoA + CO2 + 2 H+ <=> 2 Oxidized ferredoxin + Pyruvate + CoA (R01196, EC 1.2.7.1, 1.2.7.11). Catalysed by 2-oxoglutarate/2-oxoacid ferredoxin oxidoreductase subunit alpha: A3BBH6_23570, A3BBH6_28910; 2-oxoglutarate/2-oxoacid ferredoxin oxidoreductase subunit beta: A3BBH6_23560, A3BBH6_28900; pyruvate-ferredoxin/flavodoxin oxidoreductase: A3BBH6_22210.
* Oxaloacetate => Phosphoenolpyruvate. ATP + Oxaloacetate <=> ADP + Phosphoenolpyruvate + CO2 (R00341, EC 4.1.1.49). Catalysed by phosphoenolpyruvate carboxykinase (ATP): pckA (A3BBH6_15280).
* Pyruvate => Oxaloacetate. ATP + Pyruvate + HCO3- <=> ADP + Orthophosphate + Oxaloacetate (R00344, EC 6.4.1.1). Catalysed by pyruvate carboxylase subunit B: oadA (A3BBH6_26290).

[Compounds on the reference map, across all species]
Pyruvate; Acetyl-CoA; 2-Oxoglutarate; Oxaloacetate; Succinate; Thiamin diphosphate; Phosphoenolpyruvate; Succinyl-CoA; Fumarate; (S)-Malate; Citrate; Isocitrate; cis-Aconitate; 2-(alpha-Hydroxyethyl)thiamine diphosphate; Oxalosuccinate; 3-Carboxy-1-hydroxypropyl-ThPP; Enzyme N6-(lipoyl)lysine; Enzyme N6-(dihydrolipoyl)lysine; [Dihydrolipoyllysine-residue succinyltransferase] S-succinyldihydrolipoyllysine; [Dihydrolipoyllysine-residue acetyltransferase] S-acetyldihydrolipoyllysine

[Modules complete in this genome]
* Pyruvate oxidation, pyruvate => acetyl-CoA (M00307)

[Related pathways]
* Glycolysis / Gluconeogenesis; Fatty acid biosynthesis; Fatty acid degradation; Oxidative phosphorylation; Arginine biosynthesis; Alanine, aspartate and glutamate metabolism; Valine, leucine and isoleucine degradation; Tyrosine metabolism; D-Amino acid metabolism; Glyoxylate and dicarboxylate metabolism
